Leukotriene B4 biosynthesis in Crocodylus porosus

Class: Lipid metabolism. Proteins placed by automatic annotation (unreviewed entries).

Member: leukotriene-A4 hydrolase (EC 3.3.2.6). Genes: LTA4H (A0A7M4FPC7)
  leukotriene A4 + H2O = leukotriene B4 [RHEA:22324]
